Organism: Nonomuraea pusilla. Proteins placed by automatic annotation (unreviewed entries).

Sub-pathway: L-cysteine from L-homocysteine and L-serine
Step 1 of 2: cystathionine beta-synthase (EC 4.2.1.22). Genes: SAMN05660976_00416 (A0A1H7GLS7)
  L-homocysteine + L-serine = L,L-cystathionine + H2O [RHEA:10112]

Pathway: L-cysteine biosynthesis (amino-acid biosynthesis) in Nonomuraea pusilla.
